Purine nucleoside salvage in Flavobacterium silvisoli

Class: Purine metabolism. Proteins placed by automatic annotation (unreviewed entries).

Other members. Genes: EZL74_05940 (A0A4Q9Z146)
